RNA degradation - Mesorhizobium huakuii
KEGG pathway mhua03018
Organism: Mesorhizobium huakuii (Prokaryotes > Bacteria > Alphaproteobacteria > Mesorhizobium)
Genes are placed on KEGG's reference pathway by orthology. The organism may not use every step.
Class: Genetic Information Processing > Folding, sorting and degradation

[Genes]
- MCHK_5305: RNA pyrophosphohydrolase [K08311; EC 3.6.1.-]
- MCHK_1998: Rne/Rng family ribonuclease [K08300; EC 3.1.26.12]
- MCHK_2162: phosphopyruvate hydratase [K01689; EC 4.2.1.11]
- pnp (MCHK_6547): polyribonucleotide nucleotidyltransferase [K00962; EC 2.7.7.8]
- MCHK_2132: DEAD/DEAH box helicase [K11927; EC 5.6.2.7]
- rnr (MCHK_2520): ribonuclease R [K12573; EC 3.1.13.1]
- MCHK_5584: DEAD/DEAH box helicase [K05592; EC 5.6.2.7]
- recQ (MCHK_5325): DNA helicase RecQ [K03654; EC 5.6.2.4]
- rho (MCHK_5653): transcription termination factor Rho [K03628]
- MCHK_2962: MBL fold metallo-hydrolase [K12574; EC 3.1.-.-]
- dnaK (MCHK_5828): molecular chaperone DnaK [K04043]
- groL (MCHK_1528): chaperonin GroEL [K04077; EC 5.6.1.7]
- groL (MCHK_2607): chaperonin GroEL [K04077; EC 5.6.1.7]
- groL (MCHK_3733): chaperonin GroEL [K04077; EC 5.6.1.7]
- hfq (MCHK_2180): RNA chaperone Hfq [K03666]
- MCHK_1492: RNA degradosome polyphosphate kinase [K00937; EC 2.7.4.1]
- ppk2 (MCHK_0051): polyphosphate kinase 2 [K22468; EC 2.7.4.34]
- ppk2 (MCHK_1700): polyphosphate kinase 2 [K22468; EC 2.7.4.34]
- MCHK_4301: CCA tRNA nucleotidyltransferase [K00970; EC 2.7.7.19]
